A KEGG organism pathway
Organism: Chryseobacterium bernardetii (Prokaryotes > Bacteria > Bacteroidota > Chryseobacterium)
Derived from the reference map by orthology, which does not show that the pathway is active here.

Reactions:
- 3-Oxoadipyl-CoA => Succinyl-CoA + Acetyl-CoA. Succinyl-CoA + Acetyl-CoA <=> CoA + 3-Oxoadipyl-CoA (R00829, EC 2.3.1.16, 2.3.1.174). Catalysed by acetyl-CoA acyltransferase: EG339_17240; 3-oxoadipyl-CoA thiolase: pcaF (EG339_08555).
- 2-Carboxy-2,5-dihydro-5-oxofuran-2-acetate <=> 2-Oxo-2,3-dihydrofuran-5-acetate. 2-Carboxy-2,5-dihydro-5-oxofuran-2-acetate <=> 2-Oxo-2,3-dihydrofuran-5-acetate + CO2 (R03470, EC 4.1.1.44). Catalysed by 4-carboxymuconolactone decarboxylase: EG339_11135.
- 3-Hydroxypimeloyl-CoA => 3-Oxopimeloyl-CoA. 3-Hydroxypimeloyl-CoA + NAD+ <=> 3-Oxopimeloyl-CoA + NADH + H+ (R05305, EC 1.1.1.35). Catalysed by 3-hydroxyacyl-CoA dehydrogenase: EG339_17250.
- 3-Oxopimeloyl-CoA => Glutaryl-CoA. 3-Oxopimeloyl-CoA + CoA <=> Glutaryl-CoA + Acetyl-CoA (R05586, EC 2.3.1.16). Catalysed by acetyl-CoA acyltransferase: EG339_17240.
- Glutaryl-CoA => Crotonoyl-CoA. Glutaryl-CoA + Electron-transferring flavoprotein <=> Crotonoyl-CoA + Reduced electron-transferring flavoprotein + CO2 (R02488, EC 1.3.8.6). Catalysed by glutaryl-CoA dehydrogenase: EG339_04480, EG339_16530.
- (S)-3-Hydroxybutanoyl-CoA => Acetoacetyl-CoA. (S)-3-Hydroxybutanoyl-CoA + NADP+ <=> Acetoacetyl-CoA + NADPH + H+ (R01976, EC 1.1.1.157). Catalysed by 3-hydroxybutyryl-CoA dehydrogenase: EG339_08535, EG339_20505, EG339_23085.
- Acetoacetyl-CoA => Acetyl-CoA. 2 Acetyl-CoA <=> CoA + Acetoacetyl-CoA (R00238, EC 2.3.1.16, 2.3.1.9). Catalysed by acetyl-CoA C-acetyltransferase: EG339_06720, EG339_16870, EG339_18985; acetyl-CoA acyltransferase: EG339_17240.

The pathway described above: Benzoate degradation - Chryseobacterium bernardetii
KEGG pathway cben00362
Class: Metabolism > Xenobiotics biodegradation and metabolism
